Organism: Hansenula anomala. Proteins placed by automatic annotation (unreviewed entries).

Sub-pathway: L-glutamate from 2-oxoglutarate and L-glutamine (NAD(+) route)
Step 1 of 1: glutamate synthase (NADH) (EC 1.4.1.14). Genes: WICANDRAFT_31296 (A0A1E3P606)
  2 L-glutamate + NAD(+) = L-glutamine + 2-oxoglutarate + NADH + H(+) [RHEA:13753]

Pathway: L-glutamate biosynthesis via GLT pathway (amino-acid biosynthesis) in Hansenula anomala.
